One subsystem of Minicystis-rosea (paromita98/RECONSTRUCTION-OF-GENOME-SCALE-METABOLIC-MODEL), a genome-scale metabolic model of Minicystis rosea: 21 reactions and 3 genes.

1. ATP:acetate phosphotransferase, EC 2.7.2.15, 2.7.2.1
   ATP + Acetate ⇌ ADP + Acetylphosphate  (cytosol)

2. acetyl-CoA:phosphate acetyltransferase, EC 2.3.1.8
   Phosphate + Acetyl-CoA ⇌ CoA + Acetylphosphate  (cytosol)

3. Ethanol:NAD+ oxidoreductase, EC 1.1.1.1
   NAD + Ethanol ⇌ H+ + NADH + Acetaldehyde  (cytosol)
   Genes: NZ_CP016211_1_3667514_3666414

4. acetaldehyde:NAD+ oxidoreductase (CoA-acetylating), EC 1.2.1.10
   NAD + CoA + Acetaldehyde ⇌ H+ + NADH + Acetyl-CoA  (cytosol)
   Genes: NZ_CP016211_1_5021312_5022634

5. Glycerol:NAD+ oxidoreductase, EC 1.1.1.21, 1.1.1.139
   NAD + Glycerol ⇌ H+ + NADH + D-Glyceraldehyde  (cytosol)
   Genes: NZ_CP016211_1_14617709_14618524 or NZ_CP016211_1_3667514_3666414

6. butanal:NAD+ oxidoreductase (CoA-acylating), EC 1.2.1.10
   NAD + CoA + Butanal ⇌ H+ + NADH + Butyryl-CoA  (cytosol)
   Genes: NZ_CP016211_1_5021312_5022634

7. Retinol:NAD+ oxidoreductase, EC 1.1.1.1
   NAD + Retinol ⇌ H+ + NADH + Retinal  (cytosol)
   Genes: NZ_CP016211_1_3667514_3666414

8. Propane-1,3-diol:NAD+ 1-oxidoreductase, EC 1.1.1.1
   H+ + NADH + Propanal ⇌ NAD + Optal  (cytosol)
   Genes: NZ_CP016211_1_3667514_3666414

9. Phenylethylalcohol:NAD+ oxidoreductase, EC 1.1.1.90
   NAD + 2-phenylethanol ⇌ H+ + NADH + alpha-Tolualdehyde  (cytosol)
   Genes: NZ_CP016211_1_3667514_3666414

10. 4-Hydroxyphenylethanol:NAD+ oxidoreductase, EC 1.1.1.90
   NAD + Tyrosol ⇌ H+ + NADH + 4-Hydroxyphenylacetaldehyde  (cytosol)
   Genes: NZ_CP016211_1_3667514_3666414

11. rxn03282, EC 1.1.1.1
   NAD + 5beta-Cholestane-3alpha,7alpha,26-triol ⇌ H+ + NADH + 3alpha,7alpha-Dihydroxy-5beta-cholestan-26-al  (cytosol)
   Genes: NZ_CP016211_1_3667514_3666414

12. 3,4-Dihydroxyphenylethyleneglycol:NAD+ oxidoreductase, EC 1.1.1.1
   NAD + 3,4-Dihydroxyphenylethyleneglycol ⇌ H+ + NADH + 3,4-Dihydroxymandelaldehyde  (cytosol)
   Genes: NZ_CP016211_1_3667514_3666414

13. 3-Methylbutanol:NAD(P) oxidoreductase, EC 1.1.1.1
   NAD + Isoamyl alcohol ⇌ H+ + NADH + 3-Methylbutanal  (cytosol)
   Genes: NZ_CP016211_1_3667514_3666414

14. 1-hydroxymethylnaphthalene:NAD+ oxidoreductase, EC 1.1.1.1
   NAD + 1-Naphthalenemethanol ⇌ H+ + NADH + 1-Naphthaldehyde  (cytosol)
   Genes: NZ_CP016211_1_3667514_3666414

15. (2-naphthyl)methanol:NAD+ oxidoreductase, EC 1.1.1.1
   NAD + (2-Naphthyl)methanol ⇌ H+ + NADH + 2-Naphthaldehyde  (cytosol)
   Genes: NZ_CP016211_1_3667514_3666414

16. Trichloroethanol:NAD+ oxidoreductase, EC 1.1.1.1
   H+ + NADH + Chloral hydrate → H2O + NAD + Trichloroethanol  (cytosol)
   Genes: NZ_CP016211_1_3667514_3666414

17. alcophosphamide:NAD+ oxidoreductase, EC 1.1.1.1
   H+ + NADH + Aldophosphamide ⇌ NAD + Alcophosphamide  (cytosol)
   Genes: NZ_CP016211_1_3667514_3666414

18. 2-phenyl-1,3-propanediol monocarbamate:NAD+ oxidoreductase, EC 1.1.1.1
   NAD + 2-Phenyl-1,3-propanediol monocarbamate ⇌ H+ + NADH + 3-Carbamoyl-2-phenylpropionaldehyde  (cytosol)
   Genes: NZ_CP016211_1_3667514_3666414

19. 4-hydroxy-5-phenyltetrahydro-1,3-oxazin-2-one:NAD+ oxidoreductase, EC 1.1.1.1
   NAD + 4-Hydroxy-5-phenyltetrahydro-1,3-oxazin-2-one ⇌ H+ + NADH + 5-Phenyl-1,3-oxazinane-2,4-dione  (cytosol)
   Genes: NZ_CP016211_1_3667514_3666414

20. trans-3-Chloro-2-propene-1-ol:NAD+ oxidoreductase, EC 1.1.1.1
   NAD + trans-3-Chloro-2-propene-1-ol ⇌ H+ + NADH + 3-Chloroallyl aldehyde  (cytosol)
   Genes: NZ_CP016211_1_3667514_3666414

21. cis-3-Chloro-2-propene-1-ol:NAD+ oxidoreductase, EC 1.1.1.1
   NAD + cis-3-Chloro-2-propene-1-ol ⇌ H+ + NADH + cis-3-Chloroallyl aldehyde  (cytosol)
   Genes: NZ_CP016211_1_3667514_3666414

Subsystem: acetylene degradation